Ascorbate and aldarate metabolism - Ostrinia furnacalis (Asian corn borer)
KEGG pathway ofu00053
Organism: Ostrinia furnacalis (Asian corn borer) (Eukaryotes > Animals > Insects > Lepidoptera)
The steps and any description are KEGG's general ones. This genome's genes are matched to them by orthology.
Class: Metabolism > Carbohydrate metabolism

Ascorbate biosynthesis, animals, glucose-1P => ascorbate (module M00129, partly present):
(1) D-Glucose 1-phosphate => UDP-glucose. UTP + D-Glucose 1-phosphate <=> Diphosphate + UDP-glucose (R00289, EC 2.7.7.9). Catalysed by UTP--glucose-1-phosphate uridylyltransferase: UGP (114352949).
(2) UDP-glucose => UDP-glucuronate. UDP-glucose + H2O + 2 NAD+ <=> UDP-glucuronate + 2 NADH + 2 H+ (R00286, EC 1.1.1.22). Catalysed by UDPglucose 6-dehydrogenase: sgl (114353313).
(3) UDP-glucuronate <=> beta-D-Glucuronoside. UDP-glucuronate + ROH <=> UDP + beta-D-Glucuronoside (R01383, EC 2.4.1.17). Catalysed by glucuronosyltransferase: UGT42A1 (114350056), UGT44A1 (114350074), 114350091, UGT46A2 (114350341), 114352631, 114352649, 114353020, Ugt2 (114356398), 114357080, 114357096, 114357098, 114357099, 114357101, 114357102, 114357736, 114357739, 114357741, 114358082, 114358169, 114358489, 114358977, 114360715, 114360717, 114363589, 114364052, 114365421, 114365422, 114365436, UGT47A1 (114365860), 114366667, 114366669.
(4) beta-D-Glucuronoside => D-Glucuronate. H2O + beta-D-Glucuronoside <=> D-Glucuronate + Alcohol (R01478, EC 3.2.1.31). Catalysed by beta-glucuronidase: 114356996.
(5) D-Glucuronate <=> L-Gulonate. L-Gulonate + NADP+ <=> D-Glucuronate + NADPH + H+ (R01481, EC 1.1.1.2). Catalysed by alcohol dehydrogenase (NADP+): 114365854, 114365861.
(6) L-Gulonate <=> L-Gulono-1,4-lactone. L-Gulono-1,4-lactone + H2O <=> L-Gulonate (R02933, EC 3.1.1.17). Catalysed by gluconolactonase: 114356474, 114359386, 114363737.
(7) L-Gulono-1,4-lactone => Ascorbate. Reaction R03184 then R00647 or R10053. No gene is listed for this step.

Further reactions:
  myo-Inositol => D-Glucuronate. myo-Inositol + Oxygen <=> D-Glucuronate + H2O (R01184, EC 1.13.99.1). Catalysed by inositol oxygenase: 114350596, 114350597, 114350600, 114365820.
  UDP-glucuronate => D-Glucuronate. UDP-glucuronate + H2O <=> UDP + D-Glucuronate (R08615, EC 2.4.1.17). Catalysed by glucuronosyltransferase: UGT42A1, UGT44A1, 114350091, UGT46A2, 114352631, 114352649, 114353020, Ugt2, 114357080, 114357096, 114357098, 114357099, 114357101, 114357102, 114357736, 114357739, 114357741, 114358082, 114358169, 114358489, 114358977, 114360715, 114360717, 114363589, 114364052, 114365421, 114365422, 114365436, UGT47A1, 114366667, 114366669.
  D-Glucuronolactone <=> D-Glucarate. D-Glucuronolactone + NAD+ + 2 H2O <=> D-Glucarate + NADH + H+ (R02957, EC 1.2.1.3). Catalysed by aldehyde dehydrogenase (NAD+): Aldh (114354204), 114357983, 114357984; aldehyde dehydrogenase family 7 member A1: Aldh7A1 (114356373).
  2,5-Dioxopentanoate <=> 2-Oxoglutarate. 2,5-Dioxopentanoate + NADP+ + H2O <=> 2-Oxoglutarate + NADPH + H+ (R00264, EC 1.2.1.3). Catalysed by aldehyde dehydrogenase (NAD+): Aldh, 114357983, 114357984.
